EMBL GEMs Bartonella rattimassiliensis 15908: Transport, Outer Membrane
Organism: Bartonella rattimassiliensis 15908
10 reactions and 4 genes.
The model file names no subsystems; reactions are grouped by the subsystem or pathway that their identifiers have in BiGG, VMH, KEGG or MetaCyc, so a group may be only a fragment of its pathway.

reaction | equation | compartment | EC | gene rule | PMID
3OXOADPt_ex: 3OXOADPt LPAREN ex RPAREN | 3-Oxoadipate [extracellular space] <=> 3-Oxoadipate [periplasm] | several | - | - | -
ADNtex: Adenosine transport via diffusion (extracellular to periplasm) | Adenosine [extracellular space] <=> Adenosine [periplasm] | several | - | - | -
FEENTERtonex: Fe-enterobactin transport via ton system (extracellular) | Fe-enterobactin [extracellular space] + H+ [periplasm] => H+ [cytosol] + Fe-enterobactin [periplasm] | several | - | - | -
GUAtex: Guanine transport via diffusion (extracellular to periplasm) | Guanine [extracellular space] <=> Guanine [periplasm] | several | - | WP_007346406.1 | -
K2L4Atex: KDO(2)-lipid IV A transport via vector (periplasm to extracellular) | KDO(2)-lipid IV(A) [periplasm] => KDO(2)-lipid IV(A) [extracellular space] | several | - | - | -
TOLtex: Toluene  outer membrane porin transport | Toluene [extracellular space] <=> Toluene [periplasm] | several | - | WP_007346406.1 | -
NOVBCNtex: Novobiocin transport via diffusion (extracellular to periplasm) | Novobiocin [extracellular space] <=> Novobiocin [periplasm] | several | - | none (spontaneous) | -
NOVBCNtpp: Novobiocin transport via TolC system | H+ [periplasm] + Novobiocin [periplasm] => H+ [cytosol] + Novobiocin [extracellular space] | several | - | WP_007346473.1 and WP_007347389.1 and WP_007347797.1 | -
RFAMPtex: Rifampin transport via diffusion (extracellular to periplasm) | Rifampin [extracellular space] <=> Rifampin [periplasm] | several | - | none (spontaneous) | -
RFAMPtpp: Rifampin transport via TolC system | H+ [periplasm] + Rifampin [periplasm] => H+ [cytosol] + Rifampin [extracellular space] | several | - | WP_007346473.1 and WP_007347389.1 and WP_007347797.1 | -